Organism: Rattus norvegicus (translated from human by orthology)

Regulation collected from pathway and interaction resources:
Cdk2 acts on [this gene product] [HPRD, PhosphoSite, SIGNOR, iPTMnet, phosphoELM; PMID 30220558, 18847512]
Myc (Myc proto-oncogene protein) induces transcription of [this gene product] [ENCODE-distal, ENCODE-proximal, TFactS; PMID 11085504]
Binding partners, no direction known: Cbx1 [HPRD, SPIKE; PMID 16169070]

Target: LOC100359613
Identifier: A0A8I6A1H0